A KEGG organism pathway
Organism: Anseongella ginsenosidimutans (Prokaryotes > Bacteria > Bacteroidota > Anseongella)
Derived from the reference map by orthology, which does not show that the pathway is active here.

[Reactions]
- 5-Fluoromuconolactone => 2-Maleylacetate. 5-Fluoromuconolactone + H2O <=> 2-Maleylacetate + Hydrofluoric acid (R08120, EC 3.1.1.45). Catalysed by carboxymethylenebutenolidase: FRZ59_14655.
- 4-Fluoromuconolactone => 2-Maleylacetate. 4-Fluoromuconolactone + H2O <=> 2-Maleylacetate + Hydrofluoric acid (R08121, EC 3.1.1.45). Catalysed by carboxymethylenebutenolidase: FRZ59_14655.

This pathway is Fluorobenzoate degradation - Anseongella ginsenosidimutans.
KEGG pathway agd00364
Class: Metabolism > Xenobiotics biodegradation and metabolism
